Carbohydrate-active enzymes of one genome, by CAZy family (locus or protein name [GenBank protein]).
Glycoside Hydrolases (GH) in 13 proteins; GlycosylTransferases (GT) in 51 proteins; Polysaccharide Lyases (PL) in 3 proteins; Carbohydrate Esterases (CE) in 4 proteins; Carbohydrate-Binding Modules (CBM) in 7 proteins

GH3 (1): Pf1_00302 [ANO48550.1]
GH5 (1): Pf1_01440 [ANO49681.1]
GH13 (1): Pf1_01911 [ANO47366.1]
GH19 (1): Pf1_02318 [ANO47773.1]
GH23 (1): Pf1_02453 [ANO47907.1]
GH23+CBM50+CBM50+CBM50+CBM50 (1): Pf1_01530 [ANO46987.1]
GH25 (1): Pf1_00067 [ANO48326.1]
GH73 (1): Pf1_00786 [ANO49034.1]
GH73+CBM50 (1): Pf1_02300 [ANO47755.1]
GH163 (1): Pf1_01973 [ANO47428.1]
GH166 (1): Pf1_02109 [ANO47564.1]
GH171 (1): Pf1_01005 [ANO49250.1]
GH191 (1): Pf1_00572 [ANO48820.1]
GT2 (22): Pf1_00093 (fragment) [ANO48352.1]; Pf1_00546 [ANO48794.1]; Pf1_01971 [ANO47426.1]; Pf1_02679 [ANO48133.1]; Pf1_02444 [ANO47898.1]; Pf1_01779 (fragment) [ANO47236.1]; Pf1_00545 [ANO48793.1]; Pf1_00315 [ANO48563.1]; Pf1_02677 [ANO48131.1]; Pf1_00086 [ANO48345.1]; Pf1_00111 [ANO48370.1]; Pf1_00565 [ANO48813.1]; Pf1_02260 [ANO47715.1]; Pf1_00542 [ANO48790.1]; Pf1_01403 [ANO49644.1]; Pf1_01193 [ANO49438.1]; Pf1_00113 [ANO48372.1]; Pf1_00078 [ANO48337.1]; Pf1_01443 [ANO49684.1]; Pf1_02077 [ANO47532.1]; Pf1_02611 [ANO48065.1]; Pf1_00077 [ANO48336.1]
GT4 (10): Pf1_00072 (fragment) [ANO48331.1]; Pf1_00884 [ANO49132.1]; Pf1_00110 [ANO48369.1]; Pf1_02680 [ANO48134.1]; Pf1_00303 [ANO48551.1]; Pf1_02107 [ANO47562.1]; Pf1_00076 [ANO48335.1]; Pf1_00088 [ANO48347.1]; Pf1_00079 [ANO48338.1]; Pf1_00074 [ANO48333.1]
GT5 (1): Pf1_01202 (fragment) [ANO49447.1]
GT9 (1): Pf1_01395 [ANO49636.1]
GT19 (1): Pf1_01927 [ANO47382.1]
GT28 (1): Pf1_02011 [ANO47466.1]
GT30 (1): Pf1_01053 [ANO49298.1]
GT51 (4): Pf1_01564 [ANO47021.1]; Pf1_02139 [ANO47594.1]; Pf1_01449 [ANO49690.1]; Pf1_01209 [ANO49454.1]
GT119 (2): Pf1_01939 [ANO47394.1]; Pf1_02010 [ANO47465.1]
GT121 (1): Pf1_00073 (fragment) [ANO48332.1]
GTnc (7): Pf1_00543 [ANO48791.1]; Pf1_02566 [ANO48020.1]; Pf1_01439 [ANO49680.1]; Pf1_02762 [ANO48216.1]; Pf1_00090 [ANO48349.1]; Pf1_00381 [ANO48629.1]; Pf1_00087 [ANO48346.1]
PL8 (1): Pf1_01408 [ANO49649.1]
PL9 (1): Pf1_02115 [ANO47570.1]
PLnc (1): Pf1_02503 (fragment) [ANO47957.1]
CE4 (2): Pf1_01061 [ANO49306.1]; Pf1_02071 [ANO47526.1]
CE11 (1): Pf1_02723 [ANO48177.1]
CE14 (1): Pf1_00900 [ANO49148.1]
CBM32 (2): Pf1_02166 [ANO47621.1]; Pf1_01393 [ANO49634.1]
CBM50+CBM50+CBM50 (1): Pf1_02395 [ANO47849.1]
CBM50+CBM50+CBM50+CBM50 (2): Pf1_00534 [ANO48782.1]; Pf1_00532 [ANO48780.1]

This is Flavobacterium columnare Pf1.